Organism: Stackebrandtia endophytica. Proteins placed by automatic annotation (unreviewed entries).

Sub-pathway: 7,8-diaminononanoate from 8-amino-7-oxononanoate (SAM route)
Step 1 of 1: adenosylmethionine--8-amino-7-oxononanoate transaminase (EC 2.6.1.62). Genes: bioA (FB566_4531, A0A543B278)
  (8S)-8-amino-7-oxononanoate + S-adenosyl-L-methionine = S-adenosyl-4-methylsulfanyl-2-oxobutanoate + (7R,8S)-7,8-diammoniononanoate [RHEA:16861]

Sub-pathway: biotin from 7,8-diaminononanoate
Step 1 of 2: dethiobiotin synthase (EC 6.3.3.3). Genes: bioD (FB566_4533, A0A543B2A6)
  (7R,8S)-7,8-diammoniononanoate + CO2 + ATP = (4R,5S)-dethiobiotin + ADP + phosphate + 3 H(+) [RHEA:15805]
Step 2 of 2: biotin synthase (EC 2.8.1.6). Genes: bioB (FB566_5178, A0A543B405)
  (4R,5S)-dethiobiotin + (sulfur carrier)-SH + 2 reduced [2Fe-2S]-[ferredoxin] + 2 S-adenosyl-L-methionine = (sulfur carrier)-H + biotin + 2 5'-deoxyadenosine + 2 L-methionine + 2 oxidized [2Fe-2S]-[ferredoxin] [RHEA:22060]

Pathway: biotin biosynthesis (cofactor biosynthesis) in Stackebrandtia endophytica.
